Pyrimidine salvage in Chromohalobacter salexigens DSM 3043

Genome GCF_000055785.1 (Gammaproteobacteria); 7 of 11 orthologous groups present.

- Cdd, Cytidine deaminase (COG0295; EC 3.5.4.5): CSAL_RS04210 (WP_011506130.1, 140 aa)
- SsnA, Cytosine deaminase (COG0402; EC 3.5.4.1): CSAL_RS09050 (WP_011507084.1, 453 aa)
- Upp, Uracil phosphoribosyltransferase (COG0035; EC 2.4.2.9): CSAL_RS10655 (WP_011507392.1, 209 aa)
- DeoA, Thymidine phosphorylase (COG0213; EC 2.4.2.4): CSAL_RS04225 (WP_011506133.1, 462 aa)
- NrdB, Ribonucleotide reductase beta subunit (COG0208; EC 1.17.4.1): CSAL_RS01905 (WP_011505688.1, 326 aa), CSAL_RS03455 (WP_011505974.1, 420 aa)
- NrdA, Ribonucleotide reductase alpha subunit (COG0209; EC 1.17.4.1): CSAL_RS01900 (WP_083831064.1, 724 aa), CSAL_RS03460 (WP_011505975.1, 976 aa)
- URH1, Pyrimidine-specific ribonucleoside hydrolase (COG1957; EC 3.2.2.8): CSAL_RS09345 (WP_011507138.1, 314 aa)
Not found in this genome: PyrR (COG2065), Udk (COG0572), Tdk (COG1435), Udp (COG2820)
